Valine, leucine, and isoleucine metabolism in Micromonospora pattaloongensis DSM 45245
Subsystem of EMBL GEMs Micromonospora pattaloongensis DSM 45245, a genome-scale metabolic model of Micromonospora pattaloongensis DSM 45245. It holds 19 reactions and 16 genes.
The model file names no subsystems; reactions are grouped by the subsystem or pathway that their identifiers have in BiGG, VMH, KEGG or MetaCyc, so a group may be only a fragment of its pathway.

reaction | equation | compartment | EC | gene rule | PMID
3HBCOAHL: 3-hydroxyisobutyryl-CoA hydrolase | H2O + (S)-3-Hydroxyisobutyryl-CoA -> CoA + H+ + 3-Hydroxy-2-methylpropanoate | cytosol | 3.1.2.4 | WP_091555539.1 | -
HIBDkt: 3-hydroxyisobutyrate dehydrogenase | NAD+ + 3-Hydroxy-2-methylpropanoate -> H+ + NADH + (S)-Methylmalonate semialdehyde | cytosol | 1.1.1.35 | - | -
ACLS: Acetolactate synthase | H+ + 2 Pyruvate -> (S)-2-Acetolactate + CO2 | cytosol | 2.2.1.6 | (WP_091549840.1 and WP_091554475.1) or (WP_091554475.1 and WP_091554478.1) | -
ACOADH2: Acyl CoA dehydrogenase  isobutyryl CoA | O2 + 2 Isobutyryl-CoA -> 2 H2O + 2 2-Methylprop-2-enoyl-CoA | cytosol | 1.3.99.2 | WP_091551928.1 or WP_091552490.1 | -
DHAD1: Dihydroxy-acid dehydratase (2,3-dihydroxy-3-methylbutanoate) | (R)-2,3-Dihydroxy-3-methylbutanoate -> 3-Methyl-2-oxobutanoate + H2O | cytosol | 4.2.1.9 | WP_091554480.1 | -
IPPS: 2-isopropylmalate synthase | 3-Methyl-2-oxobutanoate + Acetyl-CoA + H2O -> 3-Carboxy-3-hydroxy-4-methylpentanoate + CoA + H+ | cytosol | 2.3.3.13 | WP_091551431.1 or WP_091554681.1 | -
IPPMIb: 2-isopropylmalate hydratase | 2-Isopropylmaleate + H2O <-> 3-Carboxy-3-hydroxy-4-methylpentanoate | cytosol | 4.2.1.33 | WP_091554409.1 and WP_091554413.1 | -
VALDHr: Valine dehydrogenase | H2O + NAD+ + L-Valine <-> 3-Methyl-2-oxobutanoate + H+ + NADH + Ammonium | cytosol | 1.4.1.23, 1.4.1.9 | WP_091552180.1 | -
VALTA: Valine transaminase | 2-Oxoglutarate + L-Valine <-> 3-Methyl-2-oxobutanoate + L-Glutamate | cytosol | 2.6.1.6 | WP_091554459.1 | -
ILETA: Isoleucine transaminase | 2-Oxoglutarate + L-Isoleucine <-> (S)-3-Methyl-2-oxopentanoate + L-Glutamate | cytosol | 2.6.1.42 | WP_091554459.1 | -
LEUTA: Leucine transaminase | 2-Oxoglutarate + L-Leucine <-> 4-Methyl-2-oxopentanoate + L-Glutamate | cytosol | 2.6.1.67 | WP_091554459.1 | -
LLEUDr: L leucine dehydrogenase | H2O + L-Leucine + NAD+ <-> 4-Methyl-2-oxopentanoate + H+ + NADH + Ammonium | cytosol | 1.4.1.9 | WP_091552180.1 | -
IPMD: 3-isopropylmalate dehydrogenase | 3-Carboxy-2-hydroxy-4-methylpentanoate + NAD+ -> 3-Carboxy-4-methyl-2-oxopentanoate + H+ + NADH | cytosol | 1.1.1.85 | WP_091554461.1 | -
OMCDC: 2-Oxo-4-methyl-3-carboxypentanoate decarboxylation | 3-Carboxy-4-methyl-2-oxopentanoate + H+ -> 4-Methyl-2-oxopentanoate + CO2 | cytosol | 1.1.1.85 | none (spontaneous) | -
IPPMIa: 3-isopropylmalate dehydratase | 3-Carboxy-2-hydroxy-4-methylpentanoate <-> 2-Isopropylmaleate + H2O | cytosol | 4.2.1.33 | WP_091554409.1 and WP_091554413.1 | -
THRD_L: L-threonine deaminase | L-Threonine -> 2-Oxobutanoate + Ammonium | cytosol | 4.3.1.19 | WP_091555161.1 | -
ACHBS: 2-aceto-2-hydroxybutanoate synthase | 2-Oxobutanoate + H+ + Pyruvate -> (S)-2-Aceto-2-hydroxybutanoate + CO2 | cytosol | 2.2.1.6 | - | -
KARA2: Ketol-acid reductoisomerase (2-Acetolactate) | (S)-2-Aceto-2-hydroxybutanoate + H+ + NADPH <-> (R)-2,3-Dihydroxy-3-methylpentanoate + NADP+ | cytosol | 1.1.1.86 | WP_091554472.1 | -
DHAD2: Dihydroxy-acid dehydratase (2,3-dihydroxy-3-methylpentanoate) | (R)-2,3-Dihydroxy-3-methylpentanoate -> (S)-3-Methyl-2-oxopentanoate + H2O | cytosol | 4.2.1.9 | WP_091554480.1 | -

Genes: WP_091555539.1, WP_091549840.1, WP_091554475.1, WP_091554478.1, WP_091551928.1, WP_091552490.1, WP_091554480.1, WP_091554459.1, WP_091554461.1, WP_091554409.1, WP_091554413.1, WP_091551431.1, WP_091554681.1, WP_091554472.1, WP_091552180.1, WP_091555161.1